Organism: Streptomyces pristinaespiralis ATCC 25486. Proteins placed by automatic annotation (unreviewed entries).

Sub-pathway: IMP from hypoxanthine
Step 1 of 1: hypoxanthine phosphoribosyltransferase (EC 2.4.2.8). Genes: SSDG_04926 (B5HIA3)
  IMP + diphosphate = hypoxanthine + 5-phospho-alpha-D-ribose 1-diphosphate [RHEA:17973]
  GMP + diphosphate = guanine + 5-phospho-alpha-D-ribose 1-diphosphate [RHEA:25424]

Pathway: IMP biosynthesis via salvage pathway (purine metabolism) in Streptomyces pristinaespiralis ATCC 25486.
